IMP biosynthesis via de novo pathway in Pseudomonas cavernicola

Class: Purine metabolism. Proteins placed by automatic annotation (unreviewed entries).

Sub-pathway: IMP from 5-formamido-1-(5-phospho-D-ribosyl)imidazole-4-carboxamide
Step 1 of 1: IMP cyclohydrolase (EC 3.5.4.10); phosphoribosylaminoimidazolecarboxamide formyltransferase (EC 2.1.2.3). Genes: purH (D3879_08505, A0A418XPJ7)
  IMP + H2O = 5-formamido-1-(5-phospho-D-ribosyl)imidazole-4-carboxamide [RHEA:18445]
  (6R)-10-formyltetrahydrofolate + 5-amino-1-(5-phospho-beta-D-ribosyl)imidazole-4-carboxamide = 5-formamido-1-(5-phospho-D-ribosyl)imidazole-4-carboxamide + (6S)-5,6,7,8-tetrahydrofolate [RHEA:22192]

Sub-pathway: N(1)-(5-phospho-D-ribosyl)glycinamide from 5-phospho-alpha-D-ribose 1-diphosphate
Step 1 of 2: amidophosphoribosyltransferase (EC 2.4.2.14). Genes: purF (D3879_11305, A0A418XMX4)
  5-phospho-beta-D-ribosylamine + L-glutamate + diphosphate = 5-phospho-alpha-D-ribose 1-diphosphate + L-glutamine + H2O [RHEA:14905]
Step 2 of 2: phosphoribosylamine--glycine ligase (EC 6.3.4.13). Genes: purD (D3879_08500, A0A418XLD3)
  5-phospho-beta-D-ribosylamine + glycine + ATP = N(1)-(5-phospho-beta-D-ribosyl)glycinamide + ADP + phosphate + H(+) [RHEA:17453]

Sub-pathway: N(2)-formyl-N(1)-(5-phospho-D-ribosyl)glycinamide from N(1)-(5-phospho-D-ribosyl)glycinamide (10-formyl THF route)
Step 1 of 1: phosphoribosylglycinamide formyltransferase 1 (EC 2.1.2.2). Genes: purN (D3879_18760, A0A418XC47)
  N(1)-(5-phospho-beta-D-ribosyl)glycinamide + (6R)-10-formyltetrahydrofolate = N(2)-formyl-N(1)-(5-phospho-beta-D-ribosyl)glycinamide + (6S)-5,6,7,8-tetrahydrofolate + H(+) [RHEA:15053]

Sub-pathway: N(2)-formyl-N(1)-(5-phospho-D-ribosyl)glycinamide from N(1)-(5-phospho-D-ribosyl)glycinamide (formate route)
Step 1 of 1: phosphoribosylglycinamide formyltransferase 2 (EC 6.3.1.21). Genes: purT (D3879_19645, A0A418XCL2)
  N(1)-(5-phospho-beta-D-ribosyl)glycinamide + formate + ATP = N(2)-formyl-N(1)-(5-phospho-beta-D-ribosyl)glycinamide + ADP + phosphate + H(+) [RHEA:24829]

Sub-pathway: 5-amino-1-(5-phospho-D-ribosyl)imidazole from N(2)-formyl-N(1)-(5-phospho-D-ribosyl)glycinamide
Step 1 of 2: phosphoribosylformylglycinamidine synthase (EC 6.3.5.3). Genes: purL (D3879_19725, A0A418XCT5)
  N(2)-formyl-N(1)-(5-phospho-beta-D-ribosyl)glycinamide + L-glutamine + ATP + H2O = 2-formamido-N(1)-(5-O-phospho-beta-D-ribosyl)acetamidine + L-glutamate + ADP + phosphate + H(+) [RHEA:17129]
Step 2 of 2: phosphoribosylformylglycinamidine cyclo-ligase (EC 6.3.3.1). Genes: purM (D3879_18755, A0A418XC78)
  2-formamido-N(1)-(5-O-phospho-beta-D-ribosyl)acetamidine + ATP = 5-amino-1-(5-phospho-beta-D-ribosyl)imidazole + ADP + phosphate + H(+) [RHEA:23032]

Sub-pathway: 5-amino-1-(5-phospho-D-ribosyl)imidazole-4-carboxylate from 5-amino-1-(5-phospho-D-ribosyl)imidazole (N5-CAIR route)
Step 1 of 2: 5-(carboxyamino)imidazole ribonucleotide synthase (EC 6.3.4.18). Genes: purK (D3879_05905, A0A418XK12)
  5-amino-1-(5-phospho-beta-D-ribosyl)imidazole + hydrogencarbonate + ATP = 5-carboxyamino-1-(5-phospho-D-ribosyl)imidazole + ADP + phosphate + 2 H(+) [RHEA:19317]
Step 2 of 2: 5-(carboxyamino)imidazole ribonucleotide mutase (EC 5.4.99.18). Genes: purE (D3879_05900, A0A418XK17)
  5-carboxyamino-1-(5-phospho-D-ribosyl)imidazole + H(+) = 5-amino-1-(5-phospho-D-ribosyl)imidazole-4-carboxylate [RHEA:13193]

Sub-pathway: 5-amino-1-(5-phospho-D-ribosyl)imidazole-4-carboxamide from 5-amino-1-(5-phospho-D-ribosyl)imidazole-4-carboxylate
Step 1 of 2: phosphoribosylaminoimidazolesuccinocarboxamide synthase (EC 6.3.2.6). Genes: purC (D3879_18515, A0A418XC15)
  5-amino-1-(5-phospho-D-ribosyl)imidazole-4-carboxylate + L-aspartate + ATP = (2S)-2-[5-amino-1-(5-phospho-beta-D-ribosyl)imidazole-4-carboxamido]succinate + ADP + phosphate + 2 H(+) [RHEA:22628]
Step 2 of 2: adenylosuccinate lyase (EC 4.3.2.2). Genes: D3879_00215 (A0A418XQ28)
  (2S)-2-[5-amino-1-(5-phospho-beta-D-ribosyl)imidazole-4-carboxamido]succinate = 5-amino-1-(5-phospho-beta-D-ribosyl)imidazole-4-carboxamide + fumarate [RHEA:23920]
  N(6)-(1,2-dicarboxyethyl)-AMP = fumarate + AMP [RHEA:16853]

Sub-pathway: formate from 10-formyl-5,6,7,8-tetrahydrofolate
Step 1 of 1: formyltetrahydrofolate deformylase (EC 3.5.1.10). Genes: purU (D3879_03345, A0A418XIR2), purU (D3879_13900, A0A418XP75)
  (6R)-10-formyltetrahydrofolate + H2O = (6S)-5,6,7,8-tetrahydrofolate + formate + H(+) [RHEA:19833]
